Hydrogen sulfide biosynthesis in Tunturiibacter empetritectus

Class: Sulfur metabolism. Proteins placed by automatic annotation (unreviewed entries).

Sub-pathway: sulfite from sulfate
Step 1 of 3: sulfate adenylyltransferase (EC 2.7.7.4). Genes: cysN (HDF08_000103, A0A852VF16)
  sulfate + ATP + H(+) = adenosine 5'-phosphosulfate + diphosphate [RHEA:18133]
